Peptidoglycan biosynthesis in Propionispira arboris

Class: Cell wall biogenesis. Proteins placed by automatic annotation (unreviewed entries).

Member: D-alanine--D-alanine ligase (EC 6.3.2.4). Genes: ddl (SAMN05660742_104142, A0A1H6X717), ddl (SAMN05660742_11292, A0A1H7AP66)
  2 D-alanine + ATP = D-alanyl-D-alanine + ADP + phosphate + H(+) [RHEA:11224]
Member: UDP-N-acetylmuramate dehydrogenase (EC 1.3.1.98). Genes: murB (SAMN05660742_10543, A0A1H6XFT8)
  UDP-N-acetyl-alpha-D-muramate + NADP(+) = UDP-N-acetyl-3-O-(1-carboxyvinyl)-alpha-D-glucosamine + NADPH + H(+) [RHEA:12248]
Member: glutamate racemase (EC 5.1.1.3). Genes: murI (SAMN05660742_11933, A0A1H7C4A0)
  L-glutamate = D-glutamate [RHEA:12813]
Member: UDP-N-acetylmuramoyl-L-alanine--D-glutamate ligase (EC 6.3.2.9). Genes: murD (SAMN05660742_11289, A0A1H7AEJ1)
  UDP-N-acetyl-alpha-D-muramoyl-L-alanine + D-glutamate + ATP = UDP-N-acetyl-alpha-D-muramoyl-L-alanyl-D-glutamate + ADP + phosphate + H(+) [RHEA:16429]
Member: UDP-N-acetylglucosamine 1-carboxyvinyltransferase (EC 2.5.1.7). Genes: murA (SAMN05660742_10190, A0A1H6TJ94)
  phosphoenolpyruvate + UDP-N-acetyl-alpha-D-glucosamine = UDP-N-acetyl-3-O-(1-carboxyvinyl)-alpha-D-glucosamine + phosphate [RHEA:18681]
Member: UDP-N-acetylmuramate--L-alanine ligase (EC 6.3.2.8). Genes: murC (SAMN05660742_11291, A0A1H7APP2)
  UDP-N-acetyl-alpha-D-muramate + L-alanine + ATP = UDP-N-acetyl-alpha-D-muramoyl-L-alanine + ADP + phosphate + H(+) [RHEA:23372]
Member: UDP-N-acetylmuramoyl-L-alanyl-D-glutamate--2,6-diaminopimelate ligase (EC 6.3.2.13). Genes: murE (SAMN05660742_11286, A0A1H7AP99)
  UDP-N-acetyl-alpha-D-muramoyl-L-alanyl-D-glutamate + meso-2,6-diaminopimelate + ATP = UDP-N-acetyl-alpha-D-muramoyl-L-alanyl-gamma-D-glutamyl-meso-2,6-diaminopimelate + ADP + phosphate + H(+) [RHEA:23676]
Member: peptidoglycan glycosyltransferase (EC 2.4.99.28). Genes: rodA (SAMN05660742_12361, A0A1H7CZ39)
  [GlcNAc-(1->4)-Mur2Ac(oyl-L-Ala-gamma-D-Glu-L-Lys-D-Ala-D-Ala)](n)-di-trans,octa-cis-undecaprenyl diphosphate + beta-D-GlcNAc-(1->4)-Mur2Ac(oyl-L-Ala-gamma-D-Glu-L-Lys-D-Ala-D-Ala)-di-trans,octa-cis-undecaprenyl diphosphate = [GlcNAc-(1->4)-Mur2Ac(oyl-L-Ala-gamma-D-Glu-L-Lys-D-Ala-D-Ala)](n+1)-di-trans,octa-cis-undecaprenyl diphosphate + di-trans,octa-cis-undecaprenyl diphosphate + H(+) [RHEA:23708]
Member: UDP-N-acetylmuramoyl-tripeptide--D-alanyl-D-alanine ligase (EC 6.3.2.10). Genes: murF (SAMN05660742_11287, A0A1H7ADM1)
  D-alanyl-D-alanine + UDP-N-acetyl-alpha-D-muramoyl-L-alanyl-gamma-D-glutamyl-meso-2,6-diaminopimelate + ATP = UDP-N-acetyl-alpha-D-muramoyl-L-alanyl-gamma-D-glutamyl-meso-2,6-diaminopimeloyl-D-alanyl-D-alanine + ADP + phosphate + H(+) [RHEA:28374]
Member: phospho-N-acetylmuramoyl-pentapeptide-transferase (EC 2.7.8.13). Genes: mraY (SAMN05660742_11288, A0A1H7ADQ3)
  UDP-N-acetyl-alpha-D-muramoyl-L-alanyl-gamma-D-glutamyl-meso-2,6-diaminopimeloyl-D-alanyl-D-alanine + di-trans,octa-cis-undecaprenyl phosphate = di-trans,octa-cis-undecaprenyl diphospho-N-acetyl-alpha-D-muramoyl-L-alanyl-D-glutamyl-meso-2,6-diaminopimeloyl-D-alanyl-D-alanine + UMP [RHEA:28386]
Member: undecaprenyldiphospho-muramoylpentapeptide beta-N-acetylglucosaminyltransferase (EC 2.4.1.227). Genes: murG (SAMN05660742_11290, A0A1H7ADY9)
  di-trans,octa-cis-undecaprenyl diphospho-N-acetyl-alpha-D-muramoyl-L-alanyl-D-glutamyl-meso-2,6-diaminopimeloyl-D-alanyl-D-alanine + UDP-N-acetyl-alpha-D-glucosamine = di-trans,octa-cis-undecaprenyl diphospho-[N-acetyl-alpha-D-glucosaminyl-(1->4)]-N-acetyl-alpha-D-muramoyl-L-alanyl-D-glutamyl-meso-2,6-diaminopimeloyl-D-alanyl-D-alanine + UDP + H(+) [RHEA:31227]
Other members. Genes: SAMN05660742_10350 (A0A1H6VZ19), SAMN05660742_10564 (A0A1H6XJQ2), SAMN05660742_11669 (A0A1H7BHQ8)
